3-deoxy-D-manno-octulosonate biosynthesis in Thermomonas carbonis

Class: Carbohydrate biosynthesis. Proteins placed by automatic annotation (unreviewed entries).

Sub-pathway: 3-deoxy-D-manno-octulosonate from D-ribulose 5-phosphate
Step 2 of 3: 3-deoxy-8-phosphooctulonate synthase (EC 2.5.1.55). Genes: kdsA (H9L16_09925, A0A7G9SUV0)
  D-arabinose 5-phosphate + phosphoenolpyruvate + H2O = 3-deoxy-alpha-D-manno-2-octulosonate-8-phosphate + phosphate [RHEA:14053]
